Polyketide sugar unit biosynthesis - Halorientalis sp. IM1011
KEGG pathway hali00523
Organism: Halorientalis sp. IM1011 (Prokaryotes > Archaea > Methanobacteriota > Halorientalis)
The steps and any description are KEGG's general ones. This genome's genes are matched to them by orthology.
Class: Metabolism > Metabolism of terpenoids and polyketides

[dTDP-L-Rha biosynthesis, Glc-1P => dTDP-L-Rha (module M00793, partly present)]
(1) D-Glucose 1-phosphate => dTDP-glucose. dTTP + D-Glucose 1-phosphate <=> Diphosphate + dTDP-glucose (R02328, EC 2.7.7.24). Catalysed by glucose-1-phosphate thymidylyltransferase: BV210_03910, BV210_11175, BV210_11695, BV210_11755, BV210_18970; UDP-N-acetylglucosamine diphosphorylase / glucose-1-phosphate thymidylyltransferase / UDP-N-acetylgalactosamine diphosphorylase / glucosamine-1-phosphate N-acetyltransferase / galactosamine-1-phosphate N-acetyltransferase: BV210_15455, BV210_17765.
(2) dTDP-glucose => dTDP-4-oxo-6-deoxy-D-glucose. dTDP-glucose <=> dTDP-4-oxo-6-deoxy-D-glucose + H2O (R06513, EC 4.2.1.46). Catalysed by dTDP-glucose 4,6-dehydratase: BV210_11705.
(3) dTDP-4-oxo-6-deoxy-D-glucose => dTDP-4-dehydro-beta-L-rhamnose. Reaction R06514. No gene is listed for this step.
(4) dTDP-4-dehydro-beta-L-rhamnose => dTDP-L-rhamnose. Reaction R02777. No gene is listed for this step.

[Compounds on the reference map, across all species]
D-Glucose 1-phosphate; dTDP-4-dehydro-beta-L-rhamnose; dTDP-glucose; dTDP-6-deoxy-beta-L-talose; dTDP-L-rhamnose; dTDP-4-amino-4,6-dideoxy-D-glucose; dTDP-D-glucuronate; dTDP-3,4-dioxo-2,6-dideoxy-D-glucose; dTDP-D-fucose; dTDP-4-dimethylamino-4,6-dideoxy-5-C-methyl-D-allose; dTDP-4-oxo-5-C-methyl-L-rhamnose; dTDP-4-amino-4,6-dideoxy-5-C-methyl-D-allose; dTDP-4-oxo-6-deoxy-D-glucose; dTDP-3-oxo-6-deoxy-D-glucose; dTDP-3-oxo-4,6-dideoxy-D-glucose; dTDP-3-amino-3,4,6-trideoxy-D-glucose; dTDP-D-desosamine; dTDP-6-deoxy-D-allose; dTDP-3-methyl-4-oxo-2,6-dideoxy-L-allose; dTDP-L-mycarose; Maltol; dTDP-L-megosamine; dTDP-L-olivose; dTDP-L-oleandrose; dTDP-4-oxo-2,6-dideoxy-D-glucose; dTDP-3-amino-3,6-dideoxy-D-glucose; dTDP-4-oxo-6-deoxy-D-allose; dTDP-4-oxo-2,6-dideoxy-L-mannose; dTDP-4-oxo-2,6-dideoxy-D-allose; dTDP-D-mycaminose; dTDP-3-amino-2,3,6-trideoxy-4-keto-D-glucose; dTDP-5-dimethyl-L-lyxose; dTDP-3-oxo-2,6-dideoxy-D-glucose; dTDP-2,6-dideoxy-D-kanosamine; dTDP-D-angolosamine; dTDP-4-oxo-2,3,6-trideoxy-D-glucose; dTDP-4-amino-2,3,4,6-tetradeoxy-D-glucose; dTDP-D-forosamine; dTDP-3-methyl-4-oxo-2,6-dideoxy-D-glucose; dTDP-3-amino-3,6-dideoxy-alpha-D-galactopyranose; dTDP-3-dimethylamino-3,6-dideoxy-alpha-D-galactopyranose; dTDP-3-dehydro-6-deoxy-alpha-D-galactopyranose; dTDP-3-acetamido-3,6-dideoxy-alpha-D-galactopyranose; dTDP-alpha-D-fucofuranose; dTDP-3-O-methyl-4-oxo-2,6-dideoxy-L-mannose; dTDP-3-N,N-dimethylamino-2,3,6-trideoxy-4-keto-D-glucose; dTDP-3-N,N-dimethylamino-4-oxo-2,3,6-trideoxy-L-allose; dTDP-4-hydroxyamino-4,6-dideoxy-alpha-D-glucose; dTDP-4-deoxy-4-thio-alpha-D-digitoxose; dTDP-3-O-methyl-beta-L-rhamnose; dTDP-4-oxo-alpha-D-xylose; dTDP-4-oxo-2-deoxy-alpha-D-pentos-2-ene; dTDP-4-oxo-2-deoxy-beta-L-xylose; dTDP-4-amino-2,4-dideoxy-beta-L-xylose; dTDP-4-methylamino-2,4-dideoxy-beta-L-xylose; dTDP-4-ethylamino-3-O-methyl-2,4-dideoxy-L-threo-pentopyranose; dTDP-3-methyl-4-oxo-alpha-D-ribopyranose; dTDP-madurosamine

[Related pathways]
* Novobiocin biosynthesis; Amino sugar and nucleotide sugar metabolism; Streptomycin biosynthesis
